Protein biosynthesis > ribosome biogenesis > small ribosomal subunit (SSU) > SSU processome > pre-40S ribosomal subunit nuclear assembly > assembly factor (FAP7)
Olea europaea, MapMan bin assignment (PLAZA 5.0)

Identifier: 17.1.3.2.1.15
Parent bin: Protein biosynthesis > ribosome biogenesis > small ribosomal subunit (SSU) > SSU processome > pre-40S ribosomal subunit nuclear assembly

Genes assigned to this bin (2):
- Oeu005909.2
- Oeu037230.1
